Colorectal cancer - Ursus americanus (American black bear)
KEGG pathway uar05210
Organism: Ursus americanus (American black bear) (Eukaryotes > Animals > Mammals > Carnivora)
Projected from a reference pathway through KEGG orthologs, so not all of it need apply to this organism.
Class: Human Diseases > Cancer: specific types

Interactions and regulation (reference wiring, genes placed by orthology):
- Key: -> activation, -| inhibition, => induced expression, =| repressed expression, --- binding, -+- dissociation, ..> indirect effect, -/- lost interaction, ... state change.
- GSK3B -/- CTNNB1
- CTNNB1 -> TCF7 group (TCF7, TCF7L1, TCF7L2, LEF1)
- TCF7 group => BIRC5; MYC; CCND1
- KRAS -> PIK3CD group (PIK3CD, PIK3CA, PIK3CB, PIK3R2, PIK3R3, PIK3R1); BRAF/RAF1/ARAF; RALGDS group (RALGDS, 123779677 [RALGDS], 123784908 [RALGDS], 123784911 [RALGDS], 123803286 [RALGDS], 123803339 [RALGDS])
- PIK3CD group -> AKT2/AKT3/AKT1
- AKT2/AKT3/AKT1 phosphorylates GSK3B, BAD and CASP9
- BRAF/RAF1/ARAF phosphorylates MAP2K1/MAP2K2
- MAP2K1/MAP2K2 phosphorylates MAPK3/MAPK1
- MAPK3/MAPK1 phosphorylates JUN, FOS and MYC
- MYC => CCND1
- FOS => CCND1
- JUN => CCND1
- RALGDS group -> RALA/RALB
- RALA/RALB -> RAC1 group (RAC1, RAC2, RAC3, RHOA)
- RAC1 group -> MAPK10/MAPK9/MAPK8
- the complex of TGFBR1 + TGFBR2 -/- SMAD2/SMAD3
- SMAD2/SMAD3 --- SMAD4
- CASP3 -> DCC
- DCC -/- the complex of CASP9 + APPL1
- the complex of CASP9 + APPL1 -/- CASP3
- BAX -| BCL2
- EGF -> EGFR
- EGFR -> GRB2
- EGFR -> PIK3CD group (indirect effect)
- GRB2 -> SOS2/SOS1
- SOS2/SOS1 -> HRAS/KRAS/NRAS
- HRAS/KRAS/NRAS -> BRAF/RAF1/ARAF
- BRAF/RAF1/ARAF -> MAP2K1/MAP2K2 (phosphorylation)
- MAP2K1/MAP2K2 -> MAPK3/MAPK1 (phosphorylation)
- PIK3CD group -> Phosphatidylinositol-3,4,5-trisphosphate
- Phosphatidylinositol-3,4,5-trisphosphate -> AKT2/AKT3/AKT1
- AKT2/AKT3/AKT1 -> MTOR
- MTOR -> RPS6KB1/RPS6KB2
- PMAIP1 -| BCL2
- BCL2L11 -| BCL2
- BAD -| BCL2
- BBC3 -| BCL2
- TP53 -/- CDKN1A; GADD45G/GADD45B/GADD45A; BAX; BAK1; DDB2; POLK
- TGFA -> EGFR
- EREG -> EGFR
- AREG -> EGFR

Genes:
- PIK3CD (123779078): phosphatidylinositol 4,5-bisphosphate 3-kinase catalytic subunit delta isoform isoform X1 [K00922; EC 2.7.1.153]
- PIK3CA (123786407): phosphatidylinositol 4,5-bisphosphate 3-kinase catalytic subunit alpha isoform [K00922; EC 2.7.1.153]
- PIK3CB (123788422): phosphatidylinositol 4,5-bisphosphate 3-kinase catalytic subunit beta isoform isoform X1 [K00922; EC 2.7.1.153]
- APC (123779308): adenomatous polyposis coli protein isoform X1 [K02085]
- APC2 (123794019): adenomatous polyposis coli protein 2 [K02085]
- CTNNB1 (123792803): catenin beta-1 [K02105]
- AXIN1 (123783241): axin-1 isoform X1 [K02157]
- BAD (123778440): bcl2-associated agonist of cell death [K02158]
- BAX (123776228): apoptosis regulator BAX isoform X1 [K02159]
- BCL2 (123787450): apoptosis regulator Bcl-2 isoform X1 [K02161]
- CASP3 (123784520): caspase-3 [K02187; EC 3.4.22.56]
- TCF7 (123790349): transcription factor 7 isoform X1 [K02620]
- PIK3R2 (123779926): phosphatidylinositol 3-kinase regulatory subunit beta [K02649]
- PIK3R3 (123793748): phosphatidylinositol 3-kinase regulatory subunit gamma isoform X1 [K02649]
- PIK3R1 (123800228): phosphatidylinositol 3-kinase regulatory subunit alpha isoform X1 [K02649]
- HRAS (123775506): GTPase HRas isoform X1 [K02833]
- GSK3B (123784023): glycogen synthase kinase-3 beta isoform X1 [K03083; EC 2.7.11.26]
- SOS2 (123793291): son of sevenless homolog 2 isoform X1 [K03099]
- SOS1 (123799809): son of sevenless homolog 1 isoform X1 [K03099]
- POLK (123800189): DNA polymerase kappa isoform X1 [K03511; EC 2.7.7.7]
- EGF (123793362): LOW QUALITY PROTEIN: pro-epidermal growth factor [K04357]
- EGFR (123786270): epidermal growth factor receptor isoform X1 [K04361; EC 2.7.10.1]
- GRB2 (123802938): growth factor receptor-bound protein 2 [K04364]
- BRAF (123788872): serine/threonine-protein kinase B-raf isoform X1 [K04365; EC 2.7.11.1]
- RAF1 (123802053): RAF proto-oncogene serine/threonine-protein kinase isoform X1 [K04366; EC 2.7.11.1]
- MAP2K1 (123800861): dual specificity mitogen-activated protein kinase kinase 1 isoform X1 [K04368; EC 2.7.12.2]
- MAP2K2 (123796818): dual specificity mitogen-activated protein kinase kinase 2 [K04369; EC 2.7.12.2]
- MAPK3 (123784602): mitogen-activated protein kinase 3 [K04371; EC 2.7.11.24]
- MAPK1 (123795639): mitogen-activated protein kinase 1 [K04371; EC 2.7.11.24]
- MYC (123801908): myc proto-oncogene protein [K04377]
- FOS (123798968): proto-oncogene c-Fos [K04379]
- AXIN2 (123803074): axin-2 isoform X1 [K04385]
- TGFBR2 (123777686): TGF-beta receptor type-2 [K04388; EC 2.7.11.30]
- RAC1 (123802589): ras-related C3 botulinum toxin substrate 1 [K04392]
- CASP9 (123777792): caspase-9 isoform X1 [K04399; EC 3.4.22.62]
- GADD45G (123776460): growth arrest and DNA damage-inducible protein GADD45 gamma [K04402]
- GADD45B (123793985): growth arrest and DNA damage-inducible protein GADD45 beta [K04402]
- GADD45A (123795328): growth arrest and DNA damage-inducible protein GADD45 alpha [K04402]
- MAPK10 (123788054): mitogen-activated protein kinase 10 isoform X1 [K04440; EC 2.7.11.24]
- MAPK9 (123790496): mitogen-activated protein kinase 9 isoform X1 [K04440; EC 2.7.11.24]
- MAPK8 (123800287): mitogen-activated protein kinase 8 isoform X1 [K04440; EC 2.7.11.24]
- JUN (123795376): transcription factor AP-1 [K04448]
- TP53 (123792132): cellular tumor antigen p53 [K04451]
- AKT2 (123784096): RAC-beta serine/threonine-protein kinase isoform X1 [K04456; EC 2.7.11.1]
- AKT3 (123791373): RAC-gamma serine/threonine-protein kinase isoform X1 [K04456; EC 2.7.11.1]
- AKT1 (123793473): RAC-alpha serine/threonine-protein kinase isoform X1 [K04456; EC 2.7.11.1]
- TCF7L1 (123799645): LOW QUALITY PROTEIN: transcription factor 7-like 1 [K04490]
- TCF7L2 (123795969): transcription factor 7-like 2 isoform X1 [K04491]
- LEF1 (123793375): lymphoid enhancer-binding factor 1 isoform X1 [K04492]
- SMAD2 (123787367): mothers against decapentaplegic homolog 2 isoform X1 [K04500]
- SMAD4 (123787394): mothers against decapentaplegic homolog 4 isoform X1 [K04501]
- CCND1 (123778441): G1/S-specific cyclin-D1 [K04503]
- RHOA (123780073): transforming protein RhoA [K04513]
- TGFBR1 (123781069): TGF-beta receptor type-1 isoform X1 [K04674; EC 2.7.11.30]
- RPS6KB1 (123777184): ribosomal protein S6 kinase beta-1 isoform X1 [K04688; EC 2.7.11.1]
- RPS6KB2 (123778404): ribosomal protein S6 kinase beta-2 isoform X1 [K04688; EC 2.7.11.1]
- CDKN1A (123779575): cyclin-dependent kinase inhibitor 1 [K06625]
- DCC (123787556): netrin receptor DCC [K06765]
- MTOR (123779112): LOW QUALITY PROTEIN: serine/threonine-protein kinase mTOR [K07203; EC 2.7.11.1]
- KRAS (123801699): GTPase KRas isoform X1 [K07827]
- NRAS (123795037): GTPase NRas [K07828]
- RALA (123789432): ras-related protein Ral-A [K07834]
- RALB (123796600): ras-related protein Ral-B [K07835]
- RAC2 (123780787): ras-related C3 botulinum toxin substrate 2 isoform X1 [K07860]
- RAC3 (123777961): ras-related C3 botulinum toxin substrate 3 isoform X1 [K07861]
- BIRC5 (123803023): baculoviral IAP repeat-containing protein 5 isoform X1 [K08731]
- RALGDS (123775706): LOW QUALITY PROTEIN: ral guanine nucleotide dissociation stimulator [K08732]
- 123779677: ral guanine nucleotide dissociation stimulator-like [K08732]
- 123784908: ral guanine nucleotide dissociation stimulator-like isoform X1 [K08732]
- 123784911: ral guanine nucleotide dissociation stimulator-like isoform X1 [K08732]
- 123803286: ral guanine nucleotide dissociation stimulator-like isoform X1 [K08732]
- 123803339: ral guanine nucleotide dissociation stimulator-like isoform X1 [K08732]
- APPL1 (123798779): DCC-interacting protein 13-alpha isoform X1 [K08733]
- MLH1 (123792845): DNA mismatch repair protein Mlh1 isoform X1 [K08734]
- MSH2 (123785910): DNA mismatch repair protein Msh2 isoform X1 [K08735]
- MSH3 (123791524): DNA mismatch repair protein Msh3 isoform X1 [K08736]
- MSH6 (123785912): DNA mismatch repair protein Msh6 [K08737]
- 123782054: cytochrome c [K08738]
- CYCS (123789159): cytochrome c [K08738]
- 123798082: cytochrome c [K08738]
- TGFA (123786035): protransforming growth factor alpha isoform X1 [K08774]
- ARAF (123786515): serine/threonine-protein kinase A-Raf [K08845; EC 2.7.11.1]
- AREG (123789179): amphiregulin [K09782]
- EREG (123789415): proepiregulin [K09784]
- PMAIP1 (123787524): phorbol-12-myristate-13-acetate-induced protein 1 [K10131]
- BBC3 (123776262): bcl-2-binding component 3 [K10132]
- DDB2 (123785020): DNA damage-binding protein 2 isoform X1 [K10140]
- TGFB1 (123781846): transforming growth factor beta-1 proprotein isoform X1 [K13375]
- TGFB2 (123800112): transforming growth factor beta-2 proprotein isoform X1 [K13376]
- TGFB3 (123798962): transforming growth factor beta-3 proprotein [K13377]
- BAK1 (123790912): bcl-2 homologous antagonist/killer [K14021]
- BCL2L11 (123799764): bcl-2-like protein 11 isoform X1 [K16341]
- SMAD3 (123800821): mothers against decapentaplegic homolog 3 [K23605]
